Organism: Mus musculus
Source: Rat Genome Database disease ontology annotations
Evidence codes: ISO sequence orthology

Genes annotated directly (1):
- Pex10 (peroxisomal biogenesis factor 10): ISO from ClinVar PMID:10862081

Disease: Peroxisome Biogenesis Disorder, Complementation Group 7
Identifier: DOID:9008179
Parent terms: is a peroxisomal biogenesis disorder
